A KEGG organism pathway
Organism: Exiguobacterium antarcticum (Prokaryotes > Bacteria > Bacilli > Exiguobacterium)
The steps and any description are KEGG's general ones. This genome's genes are matched to them by orthology.

## Reactions
1-Hydroxymethylnaphthalene => 1-Naphthaldehyde. 1-Hydroxymethylnaphthalene + NAD+ <=> 1-Naphthaldehyde + NADH + H+ (R06917, EC 1.1.1.1). Catalysed by S-(hydroxymethyl)glutathione dehydrogenase / alcohol dehydrogenase: Eab7_2052; acetaldehyde dehydrogenase / alcohol dehydrogenase: Eab7_1181.
(2-Naphthyl)methanol => 2-Naphthaldehyde. (2-Naphthyl)methanol + NAD+ <=> 2-Naphthaldehyde + NADH + H+ (R06927, EC 1.1.1.1). Catalysed by S-(hydroxymethyl)glutathione dehydrogenase / alcohol dehydrogenase: Eab7_2052; acetaldehyde dehydrogenase / alcohol dehydrogenase: Eab7_1181.

This pathway is Naphthalene degradation - Exiguobacterium antarcticum.
KEGG pathway ean00626
Class: Metabolism > Xenobiotics biodegradation and metabolism
